A KEGG organism pathway
Organism: Mycobacterium stomatepiae (Prokaryotes > Bacteria > Actinomycetota > Mycobacterium)
The steps and any description are KEGG's general ones. This genome's genes are matched to them by orthology.

[Reactions]
- Sulfatide => Galactosylceramide. Sulfatide + H2O <=> Galactosylceramide + Sulfate (R04856, EC 3.1.6.1). Catalysed by arylsulfatase: atsA_1 (MSTO_08810), MSTO_38650.

This pathway is Sphingolipid metabolism - Mycobacterium stomatepiae.
KEGG pathway msto00600
Class: Metabolism > Lipid metabolism
